One subsystem of EMBL GEMs Prevotella saccharolytica JCM 17484, a genome-scale metabolic model of Prevotella saccharolytica JCM 17484: 20 reactions and 15 genes.
The model file names no subsystems; reactions are grouped by the subsystem or pathway that their identifiers have in BiGG, VMH, KEGG or MetaCyc, so a group may be only a fragment of its pathway.

- L-Aspartate + GTP + IMP → N6-(1,2-Dicarboxyethyl)-AMP + GDP + 2 H+ + Phosphate in the cytosol. Adenylosuccinate synthase (EC 6.3.4.4), encoded by WP_025797638.1.
- N6-(1,2-Dicarboxyethyl)-AMP ⇌ AMP + Fumarate in the cytosol. Adenylsuccinate lyase (EC 4.3.2.2), no gene assigned.
- (S)-2-[5-Amino-1-(5-phospho-D-ribosyl)imidazole-4-carboxamido]succinate ⇌ 5-Amino-1-(5-Phospho-D-ribosyl)imidazole-4-carboxamide + Fumarate in the cytosol. Adenylosuccinate lyase (EC 4.3.2.2), no gene assigned.
- 10-Formyltetrahydrofolate + 5-Amino-1-(5-Phospho-D-ribosyl)imidazole-4-carboxamide ⇌ 5-Formamido-1-(5-phospho-D-ribosyl)imidazole-4-carboxamide + 5,6,7,8-Tetrahydrofolate in the cytosol. Phosphoribosylaminoimidazolecarboxamide formyltransferase (EC 2.1.2.3), encoded by WP_025796744.1 or WP_025798067.1.
- H2O + IMP ⇌ 5-Formamido-1-(5-phospho-D-ribosyl)imidazole-4-carboxamide in the cytosol. IMP cyclohydrolase (EC 3.5.4.10), encoded by WP_025796744.1 or WP_025798067.1.
- 10-Formyltetrahydrofolate + N1-(5-Phospho-D-ribosyl)glycinamide ⇌ N2-Formyl-N1-(5-phospho-D-ribosyl)glycinamide + H+ + 5,6,7,8-Tetrahydrofolate in the cytosol. Phosphoribosylglycinamide formyltransferase (EC 2.1.2.2), no gene assigned.
- ATP + N2-Formyl-N1-(5-phospho-D-ribosyl)glycinamide + L-Glutamine + H2O → ADP + 2-(Formamido)-N1-(5-phospho-D-ribosyl)acetamidine + L-Glutamate + H+ + Phosphate in the cytosol. Phosphoribosylformylglycinamidine synthase (EC 6.3.5.3), no gene assigned.
- 5-amino-1-(5-phospho-D-ribosyl)imidazole + ATP + Bicarbonate → 5-phosphoribosyl-5-carboxyaminoimidazole + ADP + H+ + Phosphate in the cytosol. Phosphoribosylaminoimidazole carboxylase (EC 6.3.4.18), no gene assigned.
- 5-amino-1-(5-phospho-D-ribosyl)imidazole-4-carboxylate ⇌ 5-phosphoribosyl-5-carboxyaminoimidazole in the cytosol. Phosphoribosylaminoimidazole carboxylase (mutase rxn) (EC 5.4.99.18), encoded by WP_009161173.1.
- L-Aspartate + Carbamoyl phosphate → N-Carbamoyl-L-aspartate + H+ + Phosphate in the cytosol. Aspartate carbamoyltransferase (EC 2.1.3.2), encoded by WP_025798148.1 or WP_025798694.1 or (WP_009162873.1 and WP_025798694.1).
- (S)-Dihydroorotate + H2O ⇌ N-Carbamoyl-L-aspartate + H+ in the cytosol. Dihydroorotase (EC 3.5.2.3), encoded by WP_025798148.1 or WP_025799397.1.
- (S)-Dihydroorotate + Menaquinone 8 → Menaquinol 8 + Orotate in the cytosol. Dihydroorotic acid (menaquinone-8), encoded by WP_025799487.1 and WP_025799489.1.
- Orotidine 5'-phosphate + Diphosphate ⇌ Orotate + 5-Phospho-alpha-D-ribose 1-diphosphate in the cytosol. Orotate phosphoribosyltransferase (EC 2.4.2.10), encoded by WP_025797974.1.
- L-Glutamine + H2O + 5-Phospho-alpha-D-ribose 1-diphosphate → L-Glutamate + Diphosphate + 5-Phospho-beta-D-ribosylamine in the cytosol. Glutamine phosphoribosyldiphosphate amidotransferase (EC 2.4.2.14), encoded by WP_025798150.1.
- ATP + Glycine + 5-Phospho-beta-D-ribosylamine ⇌ ADP + N1-(5-Phospho-D-ribosyl)glycinamide + H+ + Phosphate in the cytosol. Phosphoribosylglycinamide synthase (EC 6.3.4.13), encoded by WP_025798867.1.
- H2O + IMP + NAD+ → H+ + NADH + Xanthosine 5'-phosphate in the cytosol. IMP dehydrogenase (EC 1.1.1.205), encoded by WP_025799808.1.
- ATP + Ammonium + Xanthosine 5'-phosphate → AMP + GMP + 2 H+ + Diphosphate in the cytosol. GMP synthase (EC 6.3.5.2), no gene assigned.
- DATP + GMP ⇌ DADP + GDP in the cytosol. Guanylate kinase  GMPdATP (EC 2.7.4.8), encoded by WP_025797084.1.
- H+ + Orotidine 5'-phosphate → CO2 + UMP in the cytosol. Orotidine-5'-phosphate decarboxylase (EC 4.1.1.23), no gene assigned.
- 5-amino-1-(5-phospho-D-ribosyl)imidazole-4-carboxylate + L-Aspartate + ATP → (S)-2-[5-Amino-1-(5-phospho-D-ribosyl)imidazole-4-carboxamido]succinate + ADP + H+ + Phosphate in the cytosol. Phosphoribosylaminoimidazolesuccinocarboxamide synthase (EC 6.3.2.6), no gene assigned.

Genes: WP_025797638.1, WP_025796744.1, WP_025798067.1, WP_009161173.1, WP_025798148.1, WP_025798694.1, WP_009162873.1, WP_025799487.1, WP_025799489.1, WP_025799397.1, WP_025797084.1, WP_025798150.1, WP_025799808.1, WP_025797974.1, WP_025798867.1

Subsystem: Purine and Pyrimidine Biosynthesis